Organism: Actinidia chinensis
Source: MapMan bin assignment (PLAZA 5.0)

Genes assigned to this bin (1):
- Actinidia36281

MapMan bin: RNA processing > organelle machinery > RNA modification > C-to-U RNA editing > PPR-type RNA editing factor activities > RNA editing factor (MEF13)
Identifier: 16.11.3.3.4.11
Parent bin: RNA processing > organelle machinery > RNA modification > C-to-U RNA editing > PPR-type RNA editing factor activities
